Organism: Paenibacillus riograndensis. Proteins placed by automatic annotation (unreviewed entries).

Member: dTDP-4-dehydrorhamnose 3,5-epimerase (EC 5.1.3.13). Genes: AMQ84_12540 (A0A132U151)
  dTDP-4-dehydro-6-deoxy-alpha-D-glucose = dTDP-4-dehydro-beta-L-rhamnose [RHEA:16969]
Other members. Genes: AMQ84_18140 (A0A132TV05), AMQ84_12530 (A0A132U1W2)

Pathway: dTDP-L-rhamnose biosynthesis (carbohydrate biosynthesis) in Paenibacillus riograndensis.
